One subsystem of EMBL GEMs Chlorogloeopsis fritschii PCC 6912, a genome-scale metabolic model of Chlorogloeopsis fritschii PCC 6912: 69 reactions and 53 genes.
The model file names no subsystems; reactions are grouped by the subsystem or pathway that their identifiers have in BiGG, VMH, KEGG or MetaCyc, so a group may be only a fragment of its pathway.

1. Adenylate kinase, EC 2.7.4.3
   AMP + ATP <=> 2 ADP  (cytosol)
   Genes: WP_016877825.1

2. ATP amine hydrolysis (spontaneous), EC 3.5.4.18
   ATP + H+ + H2O => ITP + Ammonium  (cytosol)
   Genes: none (spontaneous)

3. Nucleoside-triphosphatase (ITP), EC 3.6.1.5
   H2O + ITP => H+ + IDP + Phosphate  (cytosol)
   Genes: WP_016874195.1 or WP_016876387.1

4. Nucleoside triphosphate pyrophosphorylase (itp), EC 3.6.1.8
   H2O + ITP => H+ + IMP + Diphosphate  (cytosol)
   Genes: WP_016873781.1

5. Cytosine deaminase, EC 3.5.4.1
   Cytosine + H+ + H2O => Ammonium + Uracil  (cytosol)
   Genes: WP_016872489.1 or WP_016875546.1

6. Pyrimidine oxygenase
   H+ + Nicotinamide adenine dinucleotide - reduced + O2 + Uracil => Nicotinamide adenine dinucleotide + Ureidoacrylate peracid  (cytosol)

7. Peroxyureidoacrylate hydrolase, EC 3.5.1.110
   H2O + Ureidoacrylate peracid => Carbamate + H+ + Peroxyaminoacrylate  (cytosol)
   Genes: WP_016875034.1

8. Carbamate deaminase, EC 4.2.1.104
   Carbamate + 2 H+ => CO2 + Ammonium  (cytosol)
   Genes: none (spontaneous)

9. Peroxyaminoacrylate reductase
   Nicotinamide adenine dinucleotide - reduced + Peroxyaminoacrylate => 3-Aminoacrylate + H2O + Nicotinamide adenine dinucleotide  (cytosol)
   Genes: WP_016872524.1

10. 3-aminoacrylate hydrolase, EC 3.5.1.-
   3-Aminoacrylate + H+ + H2O => Malonate semialdehyde + Ammonium  (cytosol)
   Genes: WP_016878449.1

11. Uracil phosphoribosyltransferase, EC 2.4.2.9
   5-Phospho-alpha-D-ribose 1-diphosphate + Uracil => Diphosphate + UMP  (cytosol)
   Genes: WP_016872800.1 or WP_016873178.1 or WP_016875159.1

12. 5'-nucleotidase (UMP), EC 3.1.3.5
   H2O + UMP => Phosphate + Uridine  (cytosol)
   Genes: WP_016876356.1

13. UMP kinase, EC 2.7.4.4
   ATP + UMP <=> ADP + UDP  (cytosol)
   Genes: WP_016873644.1 or WP_016878446.1

14. Cytidylate kinase (CMP), EC 2.7.4.25
   ATP + CMP <=> ADP + CDP  (cytosol)
   Genes: WP_016873644.1 or WP_016878446.1

15. Nucleoside-diphosphate kinase (ATP:CDP), EC 2.7.4.6
   ATP + CDP <=> ADP + CTP  (cytosol)
   Genes: WP_016873684.1

16. Nucleoside-triphosphatase (CTP), EC 3.6.1.5
   CTP + H2O => CDP + H+ + Phosphate  (cytosol)
   Genes: WP_016874195.1 or WP_016876387.1

17. Pyruvate kinase(4), EC 2.7.1.40
   CDP + H+ + Phosphoenolpyruvate => CTP + Pyruvate  (cytosol)
   Genes: WP_016874733.1

18. Nucleoside triphosphate pyrophosphorylase (ctp), EC 3.6.1.8
   CTP + H2O => CMP + H+ + Diphosphate  (cytosol)
   Genes: WP_016877303.1

19. Ribonucleoside-diphosphate reductase (CDP), EC 1.17.4.1
   CDP + Reduced thioredoxin => DCDP + H2O + Oxidized thioredoxin  (cytosol)
   Genes: WP_016879702.1 or (WP_016879474.1 and WP_016879475.1)

20. Cytidylate kinase (dCMP), EC 2.7.4.25
   ATP + DCMP <=> ADP + DCDP  (cytosol)
   Genes: WP_016878446.1

21. Nucleoside-diphosphate kinase (ATP:dCDP), EC 2.7.4.6
   ATP + DCDP <=> ADP + DCTP  (cytosol)
   Genes: WP_016873684.1

22. DCTP deaminase, EC 3.5.4.13
   DCTP + H+ + H2O => DUTP + Ammonium  (cytosol)
   Genes: WP_026087625.1

23. DUTP diphosphatase, EC 3.6.1.23
   DUTP + H2O => DUMP + H+ + Diphosphate  (cytosol)
   Genes: WP_016875700.1 or WP_026087784.1

24. 5'-nucleotidase (dUMP), EC 3.1.3.89
   DUMP + H2O => Deoxyuridine + Phosphate  (cytosol)
   Genes: WP_016876356.1

25. Deoxyuridine kinase (ATP:Deoxyuridine), EC 2.7.1.21
   ATP + Deoxyuridine => ADP + DUMP + H+  (cytosol)

26. Thymidylate synthase, EC 2.1.1.45
   DUMP + 5,10-Methylenetetrahydrofolate => 7,8-Dihydrofolate + DTMP  (cytosol)
   Genes: WP_016877997.1

27. DTMP kinase, EC 2.7.4.9
   ATP + DTMP <=> ADP + DTDP  (cytosol)
   Genes: WP_016877218.1

28. Nucleoside-diphosphate kinase (ATP:dTDP), EC 2.7.4.6
   ATP + DTDP <=> ADP + DTTP  (cytosol)
   Genes: WP_016873684.1

29. Nucleoside triphosphate pyrophosphorylase (dttp), EC 3.6.1.19
   DTTP + H2O => DTMP + H+ + Diphosphate  (cytosol)
   Genes: WP_016875700.1

30. 5'-nucleotidase (dTMP), EC 3.1.3.89
   DTMP + H2O => Phosphate + Thymidine  (cytosol)
   Genes: WP_016876356.1

31. Thymidine kinase (ATP:thymidine), EC 2.7.1.21
   ATP + Thymidine => ADP + DTMP + H+  (cytosol)

32. Uridylate kinase (dUMP), EC 2.7.4.9
   ATP + DUMP <=> ADP + DUDP  (cytosol)
   Genes: WP_016878446.1

33. Nucleoside-diphosphate kinase (ATP:dUDP), EC 2.7.4.6
   ATP + DUDP <=> ADP + DUTP  (cytosol)
   Genes: WP_016873684.1

34. Nucleoside triphosphate pyrophosphorylase (dctp), EC 3.6.1.65
   DCTP + H2O => DCMP + H+ + Diphosphate  (cytosol)
   Genes: WP_016875700.1

35. Deoxyadenylate kinase, EC 2.7.4.3
   ATP + DAMP <=> ADP + DADP  (cytosol)
   Genes: WP_016872865.1 or WP_016877825.1

36. Nucleoside-diphosphate kinase (ATP:dADP), EC 2.7.4.6
   ATP + DADP <=> ADP + DATP  (cytosol)
   Genes: WP_016873684.1

37. Diguanylate cyclase
   2 GTP => 2 Diphosphate + Cyclic diguanosine monophosphate  (cytosol)
   Genes: WP_016873584.1 or WP_016873643.1 or WP_016875503.1 or WP_016875507.1 or WP_016876305.1 or WP_016876404.1 or WP_016877068.1 or WP_016877740.1 or WP_016878007.1 or WP_016878393.1 or WP_016878880.1

38. GTP diphosphohydrolase, EC 3.6.1.5
   GTP + 2 H2O => GMP + 2 H+ + 2 Phosphate  (cytosol)
   Genes: WP_016873842.1

39. Guanylate kinase (GMP:ATP), EC 2.7.4.8
   ATP + GMP <=> ADP + GDP  (cytosol)
   Genes: WP_016879097.1

40. GTP amine hydrolysis (spontaneous)
   GTP + H+ + H2O => Ammonium + XTP  (cytosol)
   Genes: none (spontaneous)

41. Nucleoside triphosphate pyrophosphorylase (xtp), EC 3.6.1.66
   H2O + XTP => H+ + Diphosphate + Xanthosine 5'-phosphate  (cytosol)
   Genes: WP_016873781.1

42. Linear diguanylate phosphodiesterase
   H2O + 5-Phosphoguanylyl(3->5)guanosine => 2 GMP + H+  (cytosol)

43. Nucleoside-diphosphate kinase (ATP:GDP), EC 2.7.4.6
   ATP + GDP <=> ADP + GTP  (cytosol)
   Genes: WP_016873684.1

44. Nucleoside-diphosphate kinase (ATP:UDP), EC 2.7.4.6
   ATP + UDP <=> ADP + UTP  (cytosol)
   Genes: WP_016873684.1

45. Nucleoside triphosphate pyrophosphorylase (utp), EC 3.6.1.8
   H2O + UTP => H+ + Diphosphate + UMP  (cytosol)
   Genes: WP_016877303.1

46. Nicotinate-nucleotide adenylyltransferase, EC 2.7.7.18
   ATP + H+ + Nicotinate D-ribonucleotide <=> Deamino-NAD+ + Diphosphate  (cytosol)
   Genes: WP_016876186.1 or WP_026087478.1

47. 5'-nucleotidase (CMP), EC 3.1.3.91
   CMP + H2O => Cytidine + Phosphate  (cytosol)
   Genes: WP_016875177.1 or WP_016876237.1

48. 5'-nucleotidase (AMP), EC 3.1.3.5
   AMP + H2O => Adenosine + Phosphate  (cytosol)
   Genes: WP_016875177.1 or WP_016876237.1

49. Purine-nucleoside phosphorylase (Adenosine), EC 2.4.2.1
   Adenosine + Phosphate <=> Adenine + Alpha-D-Ribose 1-phosphate  (cytosol)

50. Adenine deaminase, EC 3.5.4.2
   Adenine + H+ + H2O => Hypoxanthine + Ammonium  (cytosol)
   Genes: WP_016878087.1

51. Hypoxanthine dehydrogenase, EC 1.17.1.4
   H2O + Hypoxanthine + Nicotinamide adenine dinucleotide => H+ + Nicotinamide adenine dinucleotide - reduced + Xanthine  (cytosol)
   Genes: WP_016875172.1 or WP_016877768.1 or WP_016878497.1

52. Xanthine dehydrogenase, EC 1.17.1.4
   H2O + Nicotinamide adenine dinucleotide + Xanthine => H+ + Nicotinamide adenine dinucleotide - reduced + Urate  (cytosol)
   Genes: WP_016875172.1 or WP_016877768.1 or WP_016878497.1

53. Xanthine phosphoribosyltransferase, EC 2.4.2.8
   5-Phospho-alpha-D-ribose 1-diphosphate + Xanthine => Diphosphate + Xanthosine 5'-phosphate  (cytosol)
   Genes: WP_016873860.1

54. Hypoxanthine phosphoribosyltransferase (Hypoxanthine), EC 2.4.2.8
   Hypoxanthine + 5-Phospho-alpha-D-ribose 1-diphosphate => IMP + Diphosphate  (cytosol)
   Genes: WP_016873860.1

55. Adenine phosphoribosyltransferase, EC 2.4.2.8
   Adenine + 5-Phospho-alpha-D-ribose 1-diphosphate => AMP + Diphosphate  (cytosol)
   Genes: WP_016878520.1

56. Nucleoside-triphosphatase (GTP), EC 3.6.5.6
   GTP + H2O => GDP + H+ + Phosphate  (cytosol)
   Genes: WP_016874195.1 or WP_016876387.1

57. Nucleoside triphosphate pyrophosphorylase (gtp), EC 3.6.1.8
   GTP + H2O => GMP + H+ + Diphosphate  (cytosol)
   Genes: WP_016872510.1 or WP_016877303.1

58. Pyruvate kinase(2), EC 2.7.1.40
   H+ + Phosphoenolpyruvate + UDP => Pyruvate + UTP  (cytosol)
   Genes: WP_016874733.1

59. Pyruvate kinase(3), EC 2.7.1.40
   GDP + H+ + Phosphoenolpyruvate => GTP + Pyruvate  (cytosol)
   Genes: WP_016874733.1

60. Ribonucleoside-diphosphate reductase (ADP), EC 1.17.4.1
   ADP + Reduced thioredoxin => DADP + H2O + Oxidized thioredoxin  (cytosol)
   Genes: WP_016879702.1 or (WP_016879474.1 and WP_016879475.1)

61. Ribonucleoside-diphosphate reductase (GDP), EC 1.17.4.1
   GDP + Reduced thioredoxin => DGDP + H2O + Oxidized thioredoxin  (cytosol)
   Genes: WP_016879702.1 or (WP_016879474.1 and WP_016879475.1)

62. Deoxyguanylate kinase (dGMP:ATP), EC 2.7.4.8
   ATP + DGMP <=> ADP + DGDP  (cytosol)

63. Nucleoside-diphosphate kinase (ATP:dGDP), EC 2.7.4.6
   ATP + DGDP <=> ADP + DGTP  (cytosol)
   Genes: WP_016873684.1

64. Nucleoside triphosphate pyrophosphorylase (dgtp), EC 3.6.1.19
   DGTP + H2O => DGMP + H+ + Diphosphate  (cytosol)
   Genes: WP_016872510.1

65. Nucleoside triphosphate tripolyhydrolase, EC 3.1.5.1
   DGTP + H2O => Deoxyguanosine + Inorganic triphosphate  (cytosol)
   Genes: WP_016876565.1

66. Purine-nucleoside phosphorylase (Deoxyguanosine), EC 2.4.2.4
   Deoxyguanosine + Phosphate <=> 2-Deoxy-D-ribose 1-phosphate + Guanine  (cytosol)

67. Guanine deaminase, EC 3.5.4.3
   Guanine + H+ + H2O => Ammonium + Xanthine  (cytosol)
   Genes: WP_016878969.1

68. Guanine phosphoribosyltransferase, EC 2.4.2.8
   Guanine + 5-Phospho-alpha-D-ribose 1-diphosphate => GMP + Diphosphate  (cytosol)
   Genes: WP_016873860.1

69. Ribonucleoside-diphosphate reductase (UDP), EC 1.17.4.1
   Reduced thioredoxin + UDP => DUDP + H2O + Oxidized thioredoxin  (cytosol)
   Genes: WP_016879702.1 or (WP_016879474.1 and WP_016879475.1)

Subsystem: Nucleotide Salvage Pathway